One subsystem of AGORA2 Anaerococcus hydrogenalis ACS 025 V Sch4, a genome-scale metabolic model of Anaerococcus hydrogenalis ACS 025 V Sch4, version 2.01: 13 reactions and 23 genes.

1. Deoxyribokinase, EC 2.7.1.15
   ATP + 2-deoxy-D-ribose => 2-deoxy-D-ribose 5-phosphate(2-) + ADP + proton  (cytosol)
   Genes: WP_004816196.1 or HMPREF9246_RS00565

2. 2-Deoxy-D-ribose-5-phosphate acetaldehyde-lyase, EC 4.1.2.4
   2-deoxy-D-ribose 5-phosphate(2-) <=> Acetaldehyde + Glyceraldehyde 3-phosphate  (cytosol)
   Genes: HMPREF9246_RS06535

3. Transaldolase, EC 2.2.1.2
   Glyceraldehyde 3-phosphate + Sedoheptulose 7-phosphate <=> D-Erythrose 4-phosphate + D-Fructose 6-phosphate  (cytosol)
   Genes: HMPREF9246_RS03635 or HMPREF9246_RS06745 or WP_004816906.1

4. Sedoheptulose 1,7-bisphosphate D-glyceraldehyde-3-phosphate-lyase, EC 4.1.2.13
   Sedoheptulose 1,7-bisphosphate <=> Dihydroxyacetone phosphate + D-Erythrose 4-phosphate  (cytosol)
   Genes: HMPREF9246_RS05060

5. Transketolase, EC 2.2.1.1
   D-Erythrose 4-phosphate + D-xylulose 5-phosphate(2-) <=> D-Fructose 6-phosphate + Glyceraldehyde 3-phosphate  (cytosol)
   Genes: WP_004816462.1 or HMPREF9246_RS06770 or WP_004818014.1 or HMPREF9246_RS02835

6. Transketolase, EC 2.2.1.1
   alpha-D-Ribose 5-phosphate + D-xylulose 5-phosphate(2-) <=> Glyceraldehyde 3-phosphate + Sedoheptulose 7-phosphate  (cytosol)
   Genes: WP_004818014.1 or HMPREF9246_RS02835 or HMPREF9246_RS06770 or WP_004816462.1

7. ATPSedoheptulose 7-phosphate 1-phosphotransferase, EC 2.7.1.11
   ATP + Sedoheptulose 7-phosphate => ADP + proton + Sedoheptulose 1,7-bisphosphate  (cytosol)
   Genes: HMPREF9246_RS07420 or pfkA [WP_004818136.1]

8. Ribokinase, EC 2.7.1.15
   ATP + D-ribose => ADP + proton + alpha-D-Ribose 5-phosphate  (cytosol)
   Genes: WP_004816196.1 or HMPREF9246_RS00565

9. Phosphoribosylpyrophosphate Synthetase, EC 2.7.6.1
   ATP + alpha-D-Ribose 5-phosphate <=> AMP + proton + 5-Phospho-alpha-D-ribose 1-diphosphate  (cytosol)
   Genes: HMPREF9246_RS02825

10. Ribose-5-Phosphate Isomerase, EC 5.3.1.6
   alpha-D-Ribose 5-phosphate <=> D-ribulose 5-phosphate(2-)  (cytosol)
   Genes: (HMPREF9246_RS02840 or HMPREF9246_RS06765) or (WP_004816433.1 or rpiB [WP_004817967.1])

11. Ribulose 5-Phosphate 3-Epimerase, EC 5.1.3.1
   D-ribulose 5-phosphate(2-) <=> D-xylulose 5-phosphate(2-)  (cytosol)
   Genes: WP_004818071.1 or HMPREF9246_RS07455

12. D-Ribulokinase, EC 2.7.1.47
   ATP + D-ribulose => ADP + proton + D-ribulose 5-phosphate(2-)  (cytosol)
   Genes: HMPREF9246_RS06020 or thiM [WP_004817725.1]

13. Xylulokinase, EC 2.7.1.17
   ATP + D-xylulose => ADP + proton + D-xylulose 5-phosphate(2-)  (cytosol)
   Genes: HMPREF9246_RS06830

Genes: WP_004816196.1, HMPREF9246_RS00565, HMPREF9246_RS06535, HMPREF9246_RS05060, HMPREF9246_RS07420, pfkA, HMPREF9246_RS02825, HMPREF9246_RS06020, thiM, WP_004818071.1, HMPREF9246_RS07455, HMPREF9246_RS02840, HMPREF9246_RS06765, WP_004816433.1, rpiB, HMPREF9246_RS03635, HMPREF9246_RS06745, WP_004816906.1, WP_004818014.1, HMPREF9246_RS02835, HMPREF9246_RS06770, WP_004816462.1, HMPREF9246_RS06830

Subsystem: Pentose phosphate pathway